One subsystem of 2490856.3 (emmamglass/ProbioticsAndWomensHealth), a genome-scale metabolic model of Paenibacillus oralis: 15 reactions and 19 genes.
The model file names no subsystems; reactions are grouped by the subsystem or pathway that their identifiers have in BiGG, VMH, KEGG or MetaCyc, so a group may be only a fragment of its pathway.
Identifiers like lpil:LIP_0154 are KEGG genes, often of other species, which seem to stand in for this genome's matching genes.

1. 5-Formyltetrahydrofolate Cyclo-Ligase, EC 6.3.3.2
   5-Formyltetrahydrofolate + ATP => 5-10-Methenyltetrahydrofolate + ADP + Phosphate  (cytosol)
   Genes: lpil:LIP_0154 or rum:CK1_06990 or plut:EI981_06260

2. N2-Formyl-N1-(5-phospho-D-ribosyl)glycinamide formyltransferase, EC 2.1.2.2
   2 H+ + Tetrahydrofolate + N-Formyl-GAR <=> H2O + 5-10-Methenyltetrahydrofolate + GAR  (cytosol)
   Genes: plut:EI981_10765 or plen:EIM92_23220

3. Methenyltetrahydrofolate Cyclohydrolase, EC 3.5.4.9
   H+ + 10-Formyltetrahydrofolate <=> H2O + 5-10-Methenyltetrahydrofolate  (cytosol)
   Genes: plen:EIM92_13635

4. Methylenetetrahydrofolate Dehydrogenase (Nadp+), EC 1.5.1.5
   NADPH + 5-10-Methenyltetrahydrofolate <=> NADP + 5-10-Methylenetetrahydrofolate  (cytosol)
   Genes: plen:EIM92_13635

5. 5-Methyltetrahydrofolate:Nad+ Oxidoreductase, EC 1.5.1.20
   5-10-Methylenetetrahydrofolate + NADH + H+ <=> NAD + 5-Methyltetrahydrofolate  (cytosol)
   Genes: pbj:VN24_25650 or sags:SaSA20_1663 or bbar:RHAL1_02630

6. 5,10-methylenetetrahydrofolate reductase (FADH)-(NADP), EC 1.5.1.20
   NADPH + H+ + 5-10-Methylenetetrahydrofolate <=> NADP + 5-Methyltetrahydrofolate  (cytosol)
   Genes: pbj:VN24_25650 or sags:SaSA20_1663 or bbar:RHAL1_02630

7. RXN-6321, EC 2.1.2.10
   H+ + 5-Formyltetrahydrofolate => H2O + 5-10-Methenyltetrahydrofolate  (cytosol)
   Genes: gxl:H845_66 or ppm:PPSC2_18855

8. 10-Formyltetrahydrofolate:L-methionyl-tRNA N-formyltransferase, EC 2.1.2.9
   10-Formyltetrahydrofolate + L-Methionyl-tRNA <=> Tetrahydrofolate + N-Formylmethionyl-tRNA + H+  (cytosol)
   Genes: bbgw:UT28_C0001G0808 or plen:EIM92_13195 or thef:E1B22_08265 or nic:DSQ20_00920

9. 5,6,7,8-Tetrahydrofolate:Nadp+ Oxidoreductase, EC 1.5.1.3
   Folate + 2 NADPH + 2 H+ <=> 2 NADP + Tetrahydrofolate  (cytosol)
   Genes: plut:EI981_11505 or pasa:BAOM_2495 or spdr:G6053_15275

10. 5,6,7,8-tetrahydrofolate:NADP+ oxidoreductase, EC 1.5.1.3
   NADP + Tetrahydrofolate <=> NADPH + H+ + Dihydrofolate  (cytosol)
   Genes: plut:EI981_11505 or pasa:BAOM_2495 or spdr:G6053_15275

11. Dihydrofolate:NAD+ oxidoreductase, EC 1.5.1.3
   Dihydrofolate + NAD <=> NADH + H+ + Folate  (cytosol)
   Genes: plut:EI981_11505 or pasa:BAOM_2495 or spdr:G6053_15275

12. 5,6,7,8-Tetrahydrofolate:NAD+ oxidoreductase, EC 1.5.1.3
   2 NAD + Tetrahydrofolate <=> 2 NADH + 2 H+ + Folate  (cytosol)
   Genes: plut:EI981_11505 or pasa:BAOM_2495 or spdr:G6053_15275

13. Dihydrofolate:NADP+ oxidoreductase, EC 1.5.1.3
   NADP + Dihydrofolate <=> NADPH + H+ + Folate  (cytosol)
   Genes: plut:EI981_11505 or pasa:BAOM_2495 or spdr:G6053_15275

14. 5,6,7,8-Tetrahydrofolate:NAD+ oxidoreductase, EC 1.5.1.3
   NADH + H+ + Dihydrofolate <=> NAD + Tetrahydrofolate  (cytosol)
   Genes: plut:EI981_11505 or pasa:BAOM_2495 or spdr:G6053_15275

15. Formate--Tetrahydrofolate Ligase, EC 6.3.4.3
   ATP + Formate + Tetrahydrofolate <=> ADP + Phosphate + 10-Formyltetrahydrofolate  (cytosol)
   Genes: plut:EI981_03910

Subsystem: One carbon pool by folate